Pyrimidine degradation in Mameliella alba KU6B

Genome GCF_011405015.1 (Alphaproteobacteria); 7 of 7 orthologous groups present.

- SsuD, Pyrimidine monooxygenase RutA (COG2141; EC 1.14.99.46): KU6B_RS02180 (WP_074622091.1, 384 aa), KU6B_RS20490 (WP_088669601.1, 333 aa), KU6B_RS25705 (WP_172431246.1, 1497 aa)
- PncA, Ureidoacrylate amidohydrolase (COG1335; EC 3.5.1.110): KU6B_RS00295 (WP_043143054.1, 197 aa), KU6B_RS02715 (WP_172428937.1, 282 aa), KU6B_RS03190 (WP_172428992.1, 208 aa), KU6B_RS12235 (WP_252979555.1, 202 aa), KU6B_RS14085 (WP_088669093.1, 204 aa), KU6B_RS15440 (WP_172430207.1, 235 aa)
- RidA, Enamine deaminase RidA (COG0251; EC 3.5.99.10): KU6B_RS02360 (WP_069211011.1, 138 aa), KU6B_RS03835 (WP_043142615.1, 154 aa), KU6B_RS04980 (WP_172429166.1, 116 aa), KU6B_RS05270 (WP_043144569.1, 119 aa), KU6B_RS12275 (WP_172429892.1, 157 aa), KU6B_RS26825 (WP_043144469.1, 130 aa)
- NfnB, Malonic semialdehyde reductase (COG0778; EC 1.1.1.298): KU6B_RS03325 (WP_172429007.1, 230 aa), KU6B_RS04515 (WP_088670286.1, 222 aa), KU6B_RS23725 (WP_172431042.1, 226 aa), KU6B_RS25055 (WP_074621919.1, 192 aa)
- YdfG, 3-hydroxy acid dehydrogenase (COG4221; 1.1.1.298;EC 1.1.1.381): KU6B_RS04110 (WP_088714476.1, 251 aa), KU6B_RS08275 (WP_172429487.1, 245 aa), KU6B_RS14700 (WP_043139699.1, 220 aa), KU6B_RS16540 (WP_172430331.1, 681 aa), KU6B_RS25655 (WP_172431239.1, 254 aa), KU6B_RS29275 (WP_252979621.1, 86 aa)
- RutF, NADH-flavin reductase (COG1853; EC 1.5.1.42): KU6B_RS02170 (WP_172431357.1, 161 aa), KU6B_RS06560 (WP_172429321.1, 207 aa), KU6B_RS12065 (WP_172429873.1, 173 aa), KU6B_RS18665 (WP_172430533.1, 201 aa), KU6B_RS24370 (WP_172431106.1, 164 aa)
- UraA, Xanthine/uracil permease (COG2233): KU6B_RS02405 (WP_172428900.1, 471 aa)
